Organism: Sphingorhabdus rigui. Proteins placed by automatic annotation (unreviewed entries).

Sub-pathway: isocitrate from oxaloacetate
Step 1 of 2: citrate synthase (unknown stereospecificity) (EC 2.3.3.16); citrate (Si)-synthase (EC 2.3.3.1). Genes: GGR91_000994 (A0A840B0K2)
  oxaloacetate + acetyl-CoA + H2O = citrate + CoA + H(+) [RHEA:16845]
Step 2 of 2: aconitate hydratase (EC 4.2.1.3); 2-methylisocitrate dehydratase (EC 4.2.1.99). Genes: GGR91_000728 (A0A840AZT8)
  citrate = D-threo-isocitrate [RHEA:10336]
  (2S,3R)-3-hydroxybutane-1,2,3-tricarboxylate = 2-methyl-cis-aconitate + H2O [RHEA:17941]

Sub-pathway: succinate from succinyl-CoA (ligase route)
Step 1 of 1: succinate--CoA ligase (ADP-forming) (EC 6.2.1.5); succinate--CoA ligase (GDP-forming) (EC 6.2.1.4). Genes: sucD (GGR91_002329, A0A840B586)
  succinate + ATP + CoA = succinyl-CoA + ADP + phosphate [RHEA:17661]
  GTP + succinate + CoA = succinyl-CoA + GDP + phosphate [RHEA:22120]
Step 1 of 1: succinate--CoA ligase (ADP-forming) (EC 6.2.1.5); succinate--CoA ligase (GDP-forming) (EC 6.2.1.4); malate--CoA ligase (EC 6.2.1.9). Genes: sucC (GGR91_000038, A0A840AXZ4)
  succinate + ATP + CoA = succinyl-CoA + ADP + phosphate [RHEA:17661]
  GTP + succinate + CoA = succinyl-CoA + GDP + phosphate [RHEA:22120]
  (S)-malate + ATP + CoA = (S)-malyl-CoA + ADP + phosphate [RHEA:26193]

Sub-pathway: fumarate from succinate (eukaryal route)
Step 1 of 1: succinate dehydrogenase (EC 1.3.5.1). Genes: GGR91_000897 (A0A840B368), GGR91_002324 (A0A840B7G3)
  a quinone + succinate = fumarate + a quinol [RHEA:40523]

Sub-pathway: (S)-malate from fumarate
Step 1 of 1: fumarate hydratase (EC 4.2.1.2). Genes: fumC (GGR91_000743, A0A840AY04)
  (S)-malate = fumarate + H2O [RHEA:12460]

Not placed at a step:
Other members. Genes: GGR91_000210 (A0A840AV10), GGR91_000896 (A0A840B2A3)

Pathway: tricarboxylic acid cycle (carbohydrate metabolism) in Sphingorhabdus rigui.
